MapMan bin: Solute transport > carrier-mediated transport > MOP superfamily > lipid-linked oligosaccharide transporter (RFT)
Species: Eragrostis curvula
Database: MapMan bin assignment (PLAZA 5.0)
Identifier: 24.2.4.2
Parent bin: Solute transport > carrier-mediated transport > MOP superfamily

Genes assigned to this bin (3):
- EJB05_12528
- EJB05_49263
- EJB05_56245
